One subsystem of KBase model GCF_000025625.1, a genome-scale metabolic model of Natrialba magadii ATCC 43099: 4 reactions and 5 genes.
The model file names no subsystems; reactions are grouped by the subsystem or pathway that their identifiers have in BiGG, VMH, KEGG or MetaCyc, so a group may be only a fragment of its pathway.

1. D-Fructose-1,6-bisphosphate 1-phosphohydrolase, EC 3.1.3.11
   H2O + D-fructose-1,6-bisphosphate => Phosphate + D-fructose-6-phosphate  (cytosol)
   Genes: NMAG_RS11095 and NMAG_RS18450
   KEGG R00762

2. D-fructose-1,6-bisphosphate D-glyceraldehyde-3-phosphate-lyase (glycerone-phosphate-forming), EC 4.1.2.13
   D-fructose-1,6-bisphosphate <=> Glycerone-phosphate + Glyceraldehyde3-phosphate  (cytosol)
   Genes: NMAG_RS11090
   KEGG R01068

3. 5,10-Methylenetetrahydromethanopterin:coenzyme-F420 oxidoreductase, EC 1.5.98.2, 1.5.99.11
   Reduced coenzyme F420 + 5,10-Methylenetetrahydromethanopterin <=> Coenzyme F420 + 5-Methyl-H4MPT  (cytosol)
   Genes: NMAG_RS07590
   KEGG R04464

4. 5,10-Methenyltetrahydromethanopterin 10-hydrolase (decyclizing), EC 3.5.4.27
   H2O + 5,10-Methenyltetrahydromethanopterin <=> H+ + 5-Formyl-H4MPT  (cytosol)
   Genes: mch
   KEGG R03464

Subsystem: Methane metabolism